Organism: Fusarium floridanum. Proteins placed by automatic annotation (unreviewed entries).

Sub-pathway: L-tryptophan from chorismate
Step 4 of 5: indole-3-glycerol-phosphate synthase (EC 4.1.1.48); phosphoribosylanthranilate isomerase (EC 5.3.1.24); anthranilate synthase (EC 4.1.3.27). Genes: CEP51_011718 (A0A428R803)
  1-(2-carboxyphenylamino)-1-deoxy-D-ribulose 5-phosphate + H(+) = (1S,2R)-1-C-(indol-3-yl)glycerol 3-phosphate + CO2 + H2O [RHEA:23476]
  N-(5-phospho-beta-D-ribosyl)anthranilate = 1-(2-carboxyphenylamino)-1-deoxy-D-ribulose 5-phosphate [RHEA:21540]
  chorismate + L-glutamine = anthranilate + pyruvate + L-glutamate + H(+) [RHEA:21732]
Step 5 of 5: tryptophan synthase (EC 4.2.1.20). Genes: CEP51_011011 (A0A428RCL1)
  (1S,2R)-1-C-(indol-3-yl)glycerol 3-phosphate + L-serine = D-glyceraldehyde 3-phosphate + L-tryptophan + H2O [RHEA:10532]

Pathway: L-tryptophan biosynthesis (amino-acid biosynthesis) in Fusarium floridanum.
